CRISPR-Cas system in Butyrivibrio proteoclasticus B316

Genome GCF_000145035.1 (Clostridia); 1 of 46 orthologous groups present.

- Cas12a, CRISPR-Cas system type-V protein Cas12a (COG5931): BPR_RS18275 (WP_013282991.1, 1241 aa)
Not found in this genome: Cas3 (COG1203), Csm5 (COG1332), Cmr4 (COG1336), Csm3 (COG1337), Cas2 (COG1343), Cas10 (COG1353), Cmr1 (COG1367), Csm2 (COG1421), Cas4 (COG1468), Csx1 (COG1517), Cas1 (COG1518), Csm4 (COG1567), Cas6 (COG1583), Cmr6 (COG1604), Cas5 (COG1688), Cmr3 (COG1769), Cas7 (COG1857), Cas3 (COG2254), Cmr5 (COG3337), Csa3 (COG3415), Cas9 (COG3513), Cas7 (COG3649), Csm6 (COG4006), Cas4 (COG4343), Cas6a (COG5551), Cas10d (COG5930), Cas3f (COG5932), Cas5f (COG5933), Cas6e (COG5934), Cas6f (COG5935), Cas7f (COG5936), Cas8a4 (COG5937), Cas8b1 (COG5938), Cas8b2 (COG5939), Cas8b3 (COG5940), Cas8c (COG5941), Cas8e (COG5942), Cas8f (COG5943), Cas8g1 (COG5944), Csb1gr7 (COG5945), Csb5gr5 (COG5946), Csc1gr5 (COG5947), Csc2gr7 (COG5948), Cse2gr11 (COG5949), Csx10gr5 (COG5950)
